# Cell wall organisation > hemicellulose > xyloglucan > modification and degradation

Organism: Hordeum vulgare
Source: MapMan bin assignment (PLAZA 5.0)

Cell wall organisation > hemicellulose > xyloglucan > modification and degradation > xyloglucan O-acetyltransferase (AXY9) (1):
- Horvu_MOREX_1H01G329700

Cell wall organisation > hemicellulose > xyloglucan > modification and degradation > xyloglucan O-acetyltransferase (AXY4) (3):
Horvu_MOREX_7H01G222100, Horvu_MOREX_5H01G336000, Horvu_MOREX_5H01G335900

Cell wall organisation > hemicellulose > xyloglucan > modification and degradation > 1,2-alpha-fucosidase (3):
Horvu_MOREX_7H01G546600, Horvu_MOREX_4H01G509500, Horvu_MOREX_4H01G394100

Cell wall organisation > hemicellulose > xyloglucan > modification and degradation > 1,2-beta-galactosidase (2):
- Horvu_MOREX_3H01G501100
- Horvu_MOREX_3H01G501200

Cell wall organisation > hemicellulose > xyloglucan > modification and degradation > 1,6-alpha-xylosidase (1):
Horvu_MOREX_3H01G025200

Cell wall organisation > hemicellulose > xyloglucan > modification and degradation > xyloglucan endotransglucosylase/hydrolase (2):
- Horvu_MOREX_7H01G505400
- Horvu_MOREX_4H01G548700

Cell wall organisation > hemicellulose > xyloglucan > modification and degradation > alpha-L-fucosidase (FXG) (1):
Horvu_MOREX_2H01G238700

Identifier: 21.2.1.2
Parent bin: Cell wall organisation > hemicellulose > xyloglucan
Child terms with annotated genes: Cell wall organisation > hemicellulose > xyloglucan > modification and degradation > xyloglucan O-acetyltransferase (AXY9) (1); Cell wall organisation > hemicellulose > xyloglucan > modification and degradation > xyloglucan O-acetyltransferase (AXY4) (3); Cell wall organisation > hemicellulose > xyloglucan > modification and degradation > 1,2-alpha-fucosidase (3); Cell wall organisation > hemicellulose > xyloglucan > modification and degradation > 1,2-beta-galactosidase (2); Cell wall organisation > hemicellulose > xyloglucan > modification and degradation > 1,6-alpha-xylosidase (1); Cell wall organisation > hemicellulose > xyloglucan > modification and degradation > xyloglucan endotransglucosylase/hydrolase (2); Cell wall organisation > hemicellulose > xyloglucan > modification and degradation > alpha-L-fucosidase (FXG) (1)
